Pathway: Homologous recombination - Rhagoletis zephyria (snowberry fruit fly)
KEGG pathway rze03440
Organism: Rhagoletis zephyria (snowberry fruit fly) (Eukaryotes > Animals > Insects > Diptera)
Genes are placed on KEGG's reference pathway by orthology. The organism may not use every step.
Class: Genetic Information Processing > Replication and repair

Homologous recombination (HR) is essential for the accurate repair of DNA double-strand breaks (DSBs), potentially lethal lesions. HR takes place in the late S-G2 phase of the cell cycle and involves the generation of a single-stranded region of DNA, followed by strand invasion, formation of a Holliday junction, DNA synthesis using the intact strand as a template, branch migration and resolution. It is investigated that RecA/Rad51 family proteins play a central role. The breast cancer susceptibility protein Brca2 and the RecQ helicase BLM (Bloom syndrome mutated) are tumor suppressors that maintain genome integrity, at least in part, through HR.

[Interactions and regulation (reference wiring, genes placed by orthology)]
* rad50 binds 108375868 [MRE11].

[Genes]
* mus81 (108355244): crossover junction endonuclease MUS81 [K08991; EC 3.1.22.-]
* rad50 (108359028): DNA repair protein RAD50 isoform X1 [K10866; EC 3.6.-.-]
* Top3alpha (108360599): DNA topoisomerase 3-alpha [K03165; EC 5.6.2.1]
* mtSSB (108361449): single-stranded DNA-binding protein, mitochondrial [K03111]
* mms4 (108364365): crossover junction endonuclease EME1 [K10882; EC 3.1.22.-]
* okr (108364474): DNA repair and recombination protein RAD54-like [K10875; EC 5.6.2.-]
* Top3beta (108365578): DNA topoisomerase 3-beta [K03165; EC 5.6.2.1]
* RPA2 (108365672): replication protein A 32 kDa subunit isoform X1 [K10739]
* tefu (108366977): serine/threonine-protein kinase ATM isoform X1 [K04728; EC 2.7.11.1]
* RPA3 (108368783): uncharacterized protein LOC108368783 [K10740]
* 108369305: Bloom syndrome protein homolog [K10901; EC 5.6.2.4]
* PolD1 (108370702): DNA polymerase delta catalytic subunit [K02327; EC 2.7.7.7]
* 108372878: DNA repair protein RAD51 homolog A-like [K04482]
* RPA1 (108373619): replication protein A 70 kDa DNA-binding subunit [K07466]
* 108375802: Bloom syndrome protein-like [K10901; EC 5.6.2.4]
* 108375821: DNA topoisomerase 3-beta-1-like [K03165; EC 5.6.2.1]
* 108375868: double-strand break repair protein MRE11-like [K10865]
* mus101 (108378843): DNA topoisomerase 2-binding protein 1-A [K10728]
* spn-A (108379236): DNA repair protein RAD51 homolog 1 isoform X1 [K04482]
* 108380593: DNA topoisomerase 3-alpha-like [K03165; EC 5.6.2.1]
* 108381427: replication protein A 70 kDa DNA-binding subunit-like [K07466]
* 108381774: DNA repair and recombination protein RAD54-like [K10875; EC 5.6.2.-]
